A KEGG organism pathway
Organism: Kaistella flava (ex Peng et al. 2021) (Prokaryotes > Bacteria > Bacteroidota > Kaistella)
Projected from a reference pathway through KEGG orthologs, so not all of it need apply to this organism.
Only part of this genome's gene assignments is listed here.

[Reaction sequence 1 (genes listed for only part of it)]
Step 1: D-Glucose 1-phosphate => UDP-glucose. Reaction R00289.
Step 2: UDP-glucose => Amylose. Reaction R00292.
Step 3: From the substrate of step 1: D-Glucose 1-phosphate => ADP-glucose. ATP + D-Glucose 1-phosphate <=> Diphosphate + ADP-glucose (R00948, EC 2.7.7.27). Catalysed by glucose-1-phosphate adenylyltransferase: Q73A0000_06555.
Step 4: ADP-glucose => Amylose. ADP-glucose + Amylose <=> ADP + Amylose (R02421, EC 2.4.1.21). Catalysed by starch synthase: Q73A0000_07945, Q73A0000_15680.
Step 5: Amylose <=> Starch (R02110, EC 2.4.1.18). Catalysed by 1,4-alpha-glucan branching enzyme: glgB (Q73A0000_07950).

[Reaction sequence 2]
Step 1: Starch => D-Glucose 1-phosphate. Starch + Orthophosphate <=> Amylose + D-Glucose 1-phosphate (R02111, EC 2.4.1.1). Catalysed by glycogen phosphorylase: glgP (Q73A0000_01290), Q73A0000_16405; 4-alpha-glucanotransferase: Q73A0000_10235.
Step 2: D-Glucose 1-phosphate <=> D-Glucose 6-phosphate (R08639, EC 5.4.2.2). Catalysed by phosphoglucomutase: Q73A0000_02755.

[Further reactions]
  D-Glucose => D-Glucose 6-phosphate. ATP + D-Glucose <=> ADP + D-Glucose 6-phosphate (R00299, EC 2.7.1.2). Catalysed by glucokinase: Q73A0000_02505, glk (Q73A0000_16530); glucokinase: Q73A0000_12810.
  D-Glucose 6-phosphate <=> D-Fructose 6-phosphate (R00771, EC 5.3.1.9). Catalysed by glucose-6-phosphate isomerase: Q73A0000_13350, Q73A0000_16470.
  Starch => D-Glucose. Starch + H2O <=> D-Glucose + Starch (R01790, EC 3.2.1.3). Catalysed by glucan 1,4-alpha-glucosidase: Q73A0000_00070.
  Starch <=> Dextrin + Maltose (R02112, EC 3.2.1.1). Catalysed by alpha-amylase: Q73A0000_07455, Q73A0000_14795, Q73A0000_16110.
  Maltose => D-Glucose + Amylose. Amylose + n D-Glucose <=> n Maltose (R05196, EC 2.4.1.25). Catalysed by 4-alpha-glucanotransferase: Q73A0000_10235.
  Dextrin => D-Glucose. Dextrin + H2O <=> D-Glucose + Dextrin (R01791, EC 3.2.1.3). Catalysed by glucan 1,4-alpha-glucosidase: Q73A0000_00070.
  Maltodextrin => Maltose. Maltodextrin + H2O <=> Maltose (R11262, EC 3.2.1.1). Catalysed by alpha-amylase: Q73A0000_07455, Q73A0000_14795, Q73A0000_16110.

Name of this pathway: Starch and sucrose metabolism - Kaistella flava (ex Peng et al. 2021)
KEGG pathway kfa00500
Class: Metabolism > Carbohydrate metabolism

[Modules complete in this genome]
  Glycogen biosynthesis, glucose-1P => glycogen/starch (M00854)
